Organism: Oropetium thomaeum
Source: MapMan bin assignment (PLAZA 5.0)

Genes assigned to this bin (1):
- Ot_Chr1_g22031

MapMan bin: Vesicle trafficking > post-Golgi trafficking > vesicle tethering > GARP/EARP complexes > EARP-specific component Syndetin-like
Identifier: 22.3.4.8.5
Parent bin: Vesicle trafficking > post-Golgi trafficking > vesicle tethering > GARP/EARP complexes
